One subsystem of EMBL GEMs Moraxella atlantae NBRC 14588, a genome-scale metabolic model of Moraxella atlantae NBRC 14588: 3 reactions and 2 genes.
The model file names no subsystems; reactions are grouped by the subsystem or pathway that their identifiers have in BiGG, VMH, KEGG or MetaCyc, so a group may be only a fragment of its pathway.

1. Histidinol phosphate transaminase, EC 2.6.1.9
   L-Glutamate + 3-(Imidazol-4-yl)-2-oxopropyl phosphate => 2-Oxoglutarate + H+ + L-Histidinol phosphate  (cytosol)
   Genes: WP_079351979.1

2. L methionine R oxide reductase  trdrd
   Reduced thioredoxin + L methionine R oxide => H2O + L-Methionine + Oxidized thioredoxin  (cytosol)
   Genes: WP_067058885.1

3. L methionine R oxide  H2O2
   Hydrogen peroxide + L-Methionine => H2O + L methionine R oxide  (cytosol)
   Genes: WP_067058885.1

Genes: WP_079351979.1, WP_067058885.1

Subsystem: Amino acids and related molecules